A KEGG organism pathway
Organism: Paenibacillus kyungheensis (Prokaryotes > Bacteria > Bacilli > Paenibacillus)
The steps and any description are KEGG's general ones. This genome's genes are matched to them by orthology.

## Reaction sequence 1
1) GTP => 2,5-Diamino-6-(5-phospho-D-ribosylamino)pyrimidin-4(3H)-one. GTP + 4 H2O <=> Formate + 2,5-Diamino-6-(5-phospho-D-ribosylamino)pyrimidin-4(3H)-one + 2 Orthophosphate (R00425, EC 3.5.4.25). Catalysed by GTP cyclohydrolase II: PQ456_01775; 3,4-dihydroxy 2-butanone 4-phosphate synthase / GTP cyclohydrolase II: ribB (PQ456_14295).
2) 2,5-Diamino-6-(5-phospho-D-ribosylamino)pyrimidin-4(3H)-one => 5-Amino-6-(5'-phosphoribosylamino)uracil. 2,5-Diamino-6-(5-phospho-D-ribosylamino)pyrimidin-4(3H)-one + H2O <=> 5-Amino-6-(5'-phosphoribosylamino)uracil + Ammonia (R03459, EC 3.5.4.26). Catalysed by diaminohydroxyphosphoribosylaminopyrimidine deaminase / 5-amino-6-(5-phosphoribosylamino)uracil reductase: ribD (PQ456_14305).
3) 5-Amino-6-(5'-phosphoribosylamino)uracil => 5-Amino-6-(5'-phospho-D-ribitylamino)uracil. 5-Amino-6-(5'-phospho-D-ribitylamino)uracil + NADP+ <=> 5-Amino-6-(5'-phosphoribosylamino)uracil + NADPH + H+ (R03458, EC 1.1.1.193). Catalysed by diaminohydroxyphosphoribosylaminopyrimidine deaminase / 5-amino-6-(5-phosphoribosylamino)uracil reductase: ribD.
4) 5-Amino-6-(5'-phospho-D-ribitylamino)uracil => 5-Amino-6-(1-D-ribitylamino)uracil. 5-Amino-6-(5'-phospho-D-ribitylamino)uracil + H2O <=> 5-Amino-6-(1-D-ribitylamino)uracil + Orthophosphate (R07280, EC 3.1.3.104). Catalysed by 5-amino-6-(5-phospho-D-ribitylamino)uracil phosphatase: PQ456_18025.
5) New starting compound: D-Ribulose 5-phosphate => L-3,4-Dihydroxybutan-2-one 4-phosphate. D-Ribulose 5-phosphate <=> L-3,4-Dihydroxybutan-2-one 4-phosphate + Formate (R07281, EC 4.1.99.12). Catalysed by 3,4-dihydroxy 2-butanone 4-phosphate synthase: ribB.
6) 5-Amino-6-(1-D-ribitylamino)uracil + L-3,4-Dihydroxybutan-2-one 4-phosphate => 6,7-Dimethyl-8-(D-ribityl)lumazine. 5-Amino-6-(1-D-ribitylamino)uracil + L-3,4-Dihydroxybutan-2-one 4-phosphate <=> 6,7-Dimethyl-8-(D-ribityl)lumazine + 2 H2O + Orthophosphate (R04457, EC 2.5.1.78). Catalysed by 6,7-dimethyl-8-ribityllumazine synthase: ribE (PQ456_14290).
7) 6,7-Dimethyl-8-(D-ribityl)lumazine => Riboflavin. 2 6,7-Dimethyl-8-(D-ribityl)lumazine <=> Riboflavin + 5-Amino-6-(1-D-ribitylamino)uracil (R00066, EC 2.5.1.9). Catalysed by riboflavin synthase: ribE (PQ456_14300).
8) Riboflavin => FMN. ATP + Riboflavin <=> ADP + FMN (R00549, EC 2.7.1.26). Catalysed by riboflavin kinase / FMN adenylyltransferase: PQ456_09000.
9) FMN => FAD. ATP + FMN <=> Diphosphate + FAD (R00161, EC 2.7.7.2). Catalysed by riboflavin kinase / FMN adenylyltransferase: PQ456_09000.

## Further reactions
* Dimethylallyl phosphate + Reduced FMN => Prenylated FMNH2. Dimethylallyl phosphate + Reduced FMN <=> Prenylated FMNH2 + Orthophosphate (R11225, EC 2.5.1.129). Catalysed by flavin prenyltransferase: PQ456_14105.
* FMN => Reduced FMN. Reduced FMN + NADP+ <=> FMN + NADPH + H+ (R05706, EC 1.5.1.38). Catalysed by FMN reductase: ssuE (PQ456_17920); FMN reductase (NADPH): nfsA (PQ456_01875).
* Dimethylallyl diphosphate => Dimethylallyl phosphate. Dimethylallyl diphosphate + H2O <=> Dimethylallyl phosphate + Orthophosphate (R12896, EC 3.6.1.-). Catalysed by ADP-ribose diphosphatase: PQ456_14360.
* Prenol => Dimethylallyl phosphate. Prenol + ATP <=> Dimethylallyl phosphate + ADP (R12897, EC 2.7.1.-). Catalysed by hydroxyethylthiazole kinase: thiM (PQ456_03705).

## Compounds on the reference map, across all species
FAD; GTP; FMN; D-Ribulose 5-phosphate; Dimethylallyl diphosphate; Riboflavin; Ribitol; Reduced riboflavin; 5-Amino-6-(5'-phosphoribosylamino)uracil; 2,5-Diamino-6-(5-phospho-D-ribosylamino)pyrimidin-4(3H)-one; FADH2; Prenol; Lumichrome; Reduced FMN; Dimethylbenzimidazole; 6,7-Dimethyl-8-(D-ribityl)lumazine; 5-Amino-6-(5'-phospho-D-ribitylamino)uracil; 5-Amino-6-(1-D-ribitylamino)uracil; 7-Hydroxy-6-methyl-8-ribityllumazine; L-3,4-Dihydroxybutan-2-one 4-phosphate; 2-Amino-5-formylamino-6-(5-phospho-D-ribosylamino)pyrimidin-4(3H)-one; 2,5-Diamino-6-(5-phospho-D-ribitylamino)pyrimidin-4(3H)-one; Dimethylallyl phosphate; Prenylated FMNH2

This pathway is Riboflavin metabolism - Paenibacillus kyungheensis.
KEGG pathway pka00740
Class: Metabolism > Metabolism of cofactors and vitamins

## Modules complete in this genome
* Riboflavin biosynthesis, plants and bacteria, GTP => riboflavin/FMN/FAD (M00125)

## Related pathways
* Pentose phosphate pathway; Pentose and glucuronate interconversions; Purine metabolism; Porphyrin metabolism; Terpenoid backbone biosynthesis
